Organism: Temperatibacter marinus NBRC 110045, genome GCF_031598375.1 (Alphaproteobacteria); 4 of 4 orthologous groups of one pathway present.

- SerA, Phosphoglycerate dehydrogenase (COG0111; EC 1.1.1.95): QGN29_RS01930 (WP_310798973.1, 525 aa), QGN29_RS08690 (WP_310797463.1, 318 aa)
- SerC, Phosphoserine aminotransferase (COG1932; EC 2.6.1.52): QGN29_RS01935 (WP_310798974.1, 393 aa)
- SerB, Phosphoserine phosphatase (COG0560; EC 3.1.3.3): QGN29_RS11000 (WP_310797910.1, 306 aa)
- GlyA, Glycine/serine hydroxymethyltransferase (COG0112; EC 2.1.2.1): QGN29_RS11765 (WP_310798063.1, 429 aa)

Pathway or system: Serine biosynthesis.
